Oxidoreductases: acting on NADH or NADPH (EC 1.6) in the metabolic network rhea_VIBCH of Vibrio cholerae serotype O1 (strain ATCC 39315 / El Tor Inaba N16961)

- NAD(P)(+) transhydrogenase (Si-specific): NADH + NADP(+) <=> NAD(+) + NADPH [generic compartment 1]. Genes: VC_0151. EC 1.6.1.1
